Organism: Mus musculus (translated from human by orthology)
Evidence: text mining, prediction, high-throughput screens or automatic expansion of pathway diagrams; not curated as such by hand

Text-mined or predicted regulation:
Nfe2l2 (Nuclear factor erythroid 2-related factor 2) induces transcription of [this gene product] [ExTRI, HOCOMOCO, JASPAR, ReMap, DoRothEA confidence C; PMID 12370194, 12947090, 14585973, 14960151, 15122755, 16000310, 16092930, 16449638, 16951197, 17462537, 17636022, 17822677, 17925401, 18785192, 19633057, 20089859, 20354764, 20416283, 20460467, 20600948, 21638050, 21926171, 22275372, 22547061, 22549716, 23347118, 23382044, 23633659, 23801334, 23943804, 24102512, 24307696, 24503931, 24580727, 25337579]
Dnmt3a (DNA (cytosine-5)-methyltransferase 3A) induces transcription of [this gene product] [ExTRI; PMID 24525405]
Dnmt3b (DNA (cytosine-5)-methyltransferase 3B) induces transcription of [this gene product] [ExTRI; PMID 24525405]
Rela (Transcription factor p65) induces transcription of [this gene product] [ExTRI; PMID 20416283]
Sp1 induces transcription of [this gene product] [ExTRI; PMID 23047008]
Spi1 (Transcription factor PU.1) induces transcription of [this gene product] [ExTRI; PMID 15379550]
Tet1 (Methylcytosine dioxygenase TET1) induces transcription of [this gene product] [ExTRI; PMID 24525405]
Tp53 (Cellular tumor antigen p53) induces transcription of [this gene product] [ExTRI; PMID 18856068]
Transcription factors without a cited paper, each regulates transcription of [this gene product]: Cebpa, E2f1, Egr1, Ets1, Fos, Foxa1, Foxp1, Gata3, Stat1, Tfap2c [PAZAR, DoRothEA confidence D]; Ctcf, E2f4 [ARACNe-GTEx, PAZAR, DoRothEA confidence D]; E2f6, Myc [ENCODE-proximal]; Ep300 [ENCODE-distal]; Esr1 [ENCODE-proximal, PAZAR, DoRothEA confidence D]; Irf2, Irf9, Mbd2, Mbd3, Tfdp1, Thap1, Zfx, Znf740 [ReMap, DoRothEA confidence D]; Rara [HOCOMOCO, ReMap, DoRothEA confidence C]; Zfp384 [ARACNe-GTEx, ReMap, DoRothEA confidence C]

Target: Keap1
Identifier: Q9Z2X8
Protein name: Kelch-like ECH-associated protein 1